Target: Ric1
Organism: Rattus norvegicus (translated from human by orthology)
Evidence: text mining, prediction, high-throughput screens or automatic expansion of pathway diagrams; not curated as such by hand
Identifier: D4A224

Text-mined or predicted regulation:
Transcription factors without a cited paper, each regulates transcription of Ric1: A0A0G2JXN7, A6HIJ2, A6JIQ4, Atf3, Epas1, Gtf2b, Nfatc1, Sox11, Tcf7, Terf1, Zfp318 [ReMap, DoRothEA confidence D]; A6IHU9, E2f4, Egr1, Ets1, Fos, Foxa1, Gata2, Gata3, Prdm14, Runx1, Tfap2c, Zfp263 [PAZAR, DoRothEA confidence D]